DNA replication in Sphingobium yanoikuyae ATCC 51230

Class: Genetic information processing. Proteins placed by automatic annotation (unreviewed entries).

Member: ribonucleoside-diphosphate reductase (EC 1.17.4.1). Genes: HMPREF9718_02692 (K9CSG5), HMPREF9718_02690 (K9D883)
  a 2'-deoxyribonucleoside 5'-diphosphate + [thioredoxin]-disulfide + H2O = a ribonucleoside 5'-diphosphate + [thioredoxin]-dithiol [RHEA:23252]
